Glycerol fermentation in Fusarium oxysporum f. sp. raphani 54005

Class: Polyol metabolism. Proteins placed by automatic annotation (unreviewed entries).

Sub-pathway: glycerone phosphate from glycerol (oxidative route)
Step 2 of 2: glycerone kinase (EC 2.7.1.29); triokinase (EC 2.7.1.28). Genes: FOQG_18477 (X0B4X6), FOQG_11934 (X0BXZ3), FOQG_07755 (X0C5P4), FOQG_09086 (X0C7S5), FOQG_00583 (X0D0S2)
  dihydroxyacetone + ATP = dihydroxyacetone phosphate + ADP + H(+) [RHEA:15773]
  D-glyceraldehyde + ATP = D-glyceraldehyde 3-phosphate + ADP + H(+) [RHEA:13941]
